Pathway: Glutathione metabolism - Pseudomonas nitroreducens
KEGG pathway pnt00480
Organism: Pseudomonas nitroreducens (Prokaryotes > Bacteria > other Gammaproteobacteria > Pseudomonas)
Genes are placed on KEGG's reference pathway by orthology. The organism may not use every step.
Class: Metabolism > Metabolism of other amino acids

Glutathione biosynthesis, glutamate => glutathione (module M00118, complete in this genome)
Step 1: L-Glutamate => gamma-L-Glutamyl-L-cysteine. ATP + L-Glutamate + L-Cysteine <=> ADP + Orthophosphate + gamma-L-Glutamyl-L-cysteine (R00894, EC 6.3.2.2). Catalysed by glutamate---cysteine ligase: gshA (G5B91_30700).
Step 2: gamma-L-Glutamyl-L-cysteine => Glutathione. ATP + gamma-L-Glutamyl-L-cysteine + Glycine <=> ADP + Orthophosphate + Glutathione (R00497, EC 6.3.2.3). Catalysed by glutathione synthase: gshB (G5B91_02415).

Further reactions
- 5-Oxoproline => L-Glutamate. ATP + 5-Oxoproline + 2 H2O <=> ADP + Orthophosphate + L-Glutamate (R00251, EC 3.5.2.9). Catalysed by 5-oxoprolinase (ATP-hydrolysing) subunit A: G5B91_05590; 5-oxoprolinase (ATP-hydrolysing) subunit B: pxpB (G5B91_05595).
- NADPH + Glutathione disulfide => NADP+ + Glutathione. 2 Glutathione + NADP+ <=> Glutathione disulfide + NADPH + H+ (R00115, EC 1.8.1.7). Catalysed by glutathione reductase (NADPH): gorA (G5B91_17425).
- Glutathione => Glutathione disulfide. Hydrogen peroxide + 2 Glutathione <=> Glutathione disulfide + 2 H2O (R00274, EC 1.11.1.9). Catalysed by glutathione peroxidase: G5B91_21320, G5B91_24715, G5B91_26540.
- Glutathione => Cys-Gly + L-Glutamate. Glutathione + H2O <=> Cys-Gly + L-Glutamate (R00494, EC 3.4.19.13). Catalysed by gamma-glutamyltranspeptidase / glutathione hydrolase: G5B91_02175, ggt (G5B91_04810), G5B91_15175.
- Cys-Gly => Glycine + L-Cysteine. Cys-Gly + H2O <=> L-Cysteine + Glycine (R00899, EC 3.4.11.1, 3.4.11.2). Catalysed by leucyl aminopeptidase: G5B91_25825; aminopeptidase N: pepN (G5B91_22360).
- Glutathione + L-Amino acid => (5-L-Glutamyl)-L-amino acid + Cys-Gly. Glutathione + L-Amino acid <=> Cys-Gly + (5-L-Glutamyl)-L-amino acid (R01262, EC 2.3.2.2). Catalysed by gamma-glutamyltranspeptidase / glutathione hydrolase: G5B91_02175, ggt, G5B91_15175.
- RX + Glutathione => R-S-Glutathione. RX + Glutathione <=> Halide + R-S-Glutathione (R03522, EC 2.5.1.18). Catalysed by glutathione S-transferase: G5B91_02775, G5B91_03675, G5B91_06160, G5B91_08295, G5B91_11495, G5B91_13170, gstA (G5B91_18580), G5B91_19170, G5B91_20715, G5B91_21295, G5B91_22140, G5B91_34375, G5B91_34890.
- R-S-Glutathione => R-S-Cysteinylglycine + L-Glutamate. R-S-Glutathione + H2O <=> R-S-Cysteinylglycine + L-Glutamate (R03916, EC 2.3.2.2). Catalysed by gamma-glutamyltranspeptidase / glutathione hydrolase: G5B91_02175, ggt, G5B91_15175.
- R-S-Cysteinylglycine => S-Substituted L-cysteine + Glycine. R-S-Cysteinylglycine + H2O <=> S-Substituted L-cysteine + Glycine (R04951, EC 3.4.11.1, 3.4.11.2). Catalysed by leucyl aminopeptidase: G5B91_25825; aminopeptidase N: pepN.
- Glutathione <=> Cys-Gly + 5-Oxoproline (R11861, EC 4.3.2.7). Catalysed by glutathione-specific gamma-glutamylcyclotransferase: G5B91_00870.
- NADP+ => NADPH. Isocitrate + NADP+ <=> 2-Oxoglutarate + CO2 + NADPH + H+ (R00267, EC 1.1.1.42). Catalysed by isocitrate dehydrogenase: icd (G5B91_18275), G5B91_18280.
- NADP+ => NADPH. beta-D-Glucose 6-phosphate + NADP+ <=> D-Glucono-1,5-lactone 6-phosphate + NADPH + H+ (R02736, EC 1.1.1.363, 1.1.1.49). Catalysed by glucose-6-phosphate 1-dehydrogenase: zwf (G5B91_22715), G5B91_31955.
- L-Ornithine => Putrescine. L-Ornithine <=> Putrescine + CO2 (R00670, EC 4.1.1.17). Catalysed by ornithine decarboxylase: G5B91_05550.
- Putrescine => Spermidine. S-Adenosylmethioninamine + Putrescine <=> 5'-Methylthioadenosine + Spermidine (R01920, EC 2.5.1.16). Catalysed by spermidine synthase: speE (G5B91_11600), speE (G5B91_19350).
- Cadaverine => Aminopropylcadaverine. S-Adenosylmethioninamine + Cadaverine <=> 5'-Methylthioadenosine + Aminopropylcadaverine (R08359, EC 2.5.1.16). Catalysed by spermidine synthase: speE.

Modules complete in this genome
- Glutathione biosynthesis, glutamate => glutathione (M00118)
